Organism: Chenopodium quinoa
Source: MapMan bin assignment (PLAZA 5.0)

Genes assigned to this bin (2):
- AUR62037395
- LOC110709117 (protein NAP1-like)

MapMan bin: Cytoskeleton organisation > microfilament network > actin polymerisation > SCAR/WAVE ARP2/3-activating complex > component NAP1
Identifier: 20.2.2.2.2
Parent bin: Cytoskeleton organisation > microfilament network > actin polymerisation > SCAR/WAVE ARP2/3-activating complex
